Organism: Sakesphorus luctuosus. Proteins placed by automatic annotation (unreviewed entries).

Sub-pathway: betaine aldehyde from choline (cytochrome c reductase route)
Step 1 of 1: choline dehydrogenase (EC 1.1.99.1). Genes: Chdh (SAKLUC_R13393, A0A7K8Z9H7)
  choline + A = betaine aldehyde + AH2 [RHEA:17433]

Pathway: betaine biosynthesis via choline pathway (amine and polyamine biosynthesis) in Sakesphorus luctuosus.
